3-deoxy-D-manno-octulosonate biosynthesis in Succiniclasticum ruminis DSM 9236

Class: Carbohydrate biosynthesis. Proteins placed by automatic annotation (unreviewed entries).

Sub-pathway: 3-deoxy-D-manno-octulosonate from D-ribulose 5-phosphate
Step 2 of 3: 3-deoxy-8-phosphooctulonate synthase (EC 2.5.1.55). Genes: kdsA (SAMN05216245_11158, A0A1I2C7Q0)
  D-arabinose 5-phosphate + phosphoenolpyruvate + H2O = 3-deoxy-alpha-D-manno-2-octulosonate-8-phosphate + phosphate [RHEA:14053]
